Organism: Fontibacillus phaseoli. Proteins placed by automatic annotation (unreviewed entries).

Sub-pathway: UMP from uracil
Step 1 of 1: uracil phosphoribosyltransferase (EC 2.4.2.9). Genes: upp (DFP94_105145, A0A369BC76)
  UMP + diphosphate = 5-phospho-alpha-D-ribose 1-diphosphate + uracil [RHEA:13017]

Sub-pathway: UMP from uridine
Step 1 of 1: uridine/cytidine kinase (EC 2.7.1.48). Genes: udk (DFP94_106225, A0A369BB96)
  cytidine + ATP = CMP + ADP + H(+) [RHEA:24674]
  uridine + ATP = UMP + ADP + H(+) [RHEA:16825]

Pathway: UMP biosynthesis via salvage pathway (pyrimidine metabolism) in Fontibacillus phaseoli.
